Organism: Saccharophagus degradans 2-40. Proteins placed by automatic annotation (unreviewed entries).

Sub-pathway: phosphatidylglycerol from CDP-diacylglycerol
Step 2 of 2: phosphatidylglycerophosphatase (EC 3.1.3.27). Genes: pgpA (Sde_3452, Q21F22)
  a 1,2-diacyl-sn-glycero-3-phospho-(1'-sn-glycero-3'-phosphate) + H2O = a 1,2-diacyl-sn-glycero-3-phospho-(1'-sn-glycerol) + phosphate [RHEA:33751]

Pathway: phosphatidylglycerol biosynthesis (phospholipid metabolism) in Saccharophagus degradans 2-40.
